One subsystem of EMBL GEMs Desulfotomaculum copahuensis LMa1, a genome-scale metabolic model of Desulfotomaculum copahuensis LMa1: 94 reactions and 30 genes.
The model file names no subsystems; reactions are grouped by the subsystem or pathway that their identifiers have in BiGG, VMH, KEGG or MetaCyc, so a group may be only a fragment of its pathway.

reaction | equation | compartment | EC | gene rule | PMID
1,2 diacylglycerol transport via flipping (periplasm to cytoplasm, n-C14:1) | 1,2-Diacyl-sn-glycerol (ditetradec-7-enoyl, n-C14:1) [periplasm] → 1,2-Diacyl-sn-glycerol (ditetradec-7-enoyl, n-C14:1) [cytosol] | several | - | - | -
2-Acyl-sn-glycero-3-phosphatidate (n-C12:0) transporter via facilitated diffusion (periplasm) | 2-dodecanoyl-sn-glycerol 3-phosphate [periplasm] → 2-dodecanoyl-sn-glycerol 3-phosphate [cytosol] | several | - | - | -
2-Acyl-sn-glycero-3-phosphatidate (n-C14:0) transporter via facilitated diffusion (periplasm) | 2-tetradecanoyl-sn-glycerol 3-phosphate [periplasm] → 2-tetradecanoyl-sn-glycerol 3-phosphate [cytosol] | several | - | - | -
2-Acyl-sn-glycero-3-phosphatidate (n-C16:0) transporter via facilitated diffusion (periplasm) | 2-hexadecanoyl-sn-glycerol 3-phosphate [periplasm] → 2-hexadecanoyl-sn-glycerol 3-phosphate [cytosol] | several | - | - | -
2-Acyl-sn-glycero-3-phosphatidate (n-C16:1) transporter via facilitated diffusion (periplasm) | 2-hexadec-9-enoyl-sn-glycerol 3-phosphate [periplasm] → 2-hexadec-9-enoyl-sn-glycerol 3-phosphate [cytosol] | several | - | - | -
2-Acyl-sn-glycero-3-phosphatidate (n-C18:0) transporter via facilitated diffusion (periplasm) | 2-octadecanoyl-sn-glycerol 3-phosphate [periplasm] → 2-octadecanoyl-sn-glycerol 3-phosphate [cytosol] | several | - | - | -
2-Acyl-sn-glycero-3-phosphatidate (n-C18:1) transporter via facilitated diffusion (periplasm) | 2-octadec-11-enoyl-sn-glycerol 3-phosphate [periplasm] → 2-octadec-11-enoyl-sn-glycerol 3-phosphate [cytosol] | several | - | - | -
2-Acyl-sn-glycero-3-phosphoethanolamine (n-C12:0) transporter via facilitated diffusion (periplasm) | 2-Acyl-sn-glycero-3-phosphoethanolamine (n-C12:0) [periplasm] → 2-Acyl-sn-glycero-3-phosphoethanolamine (n-C12:0) [cytosol] | several | - | - | -
2-Acyl-sn-glycero-3-phosphoethanolamine (n-C14:0) transporter via facilitated diffusion (periplasm) | 2-Acyl-sn-glycero-3-phosphoethanolamine (n-C14:0) [periplasm] → 2-Acyl-sn-glycero-3-phosphoethanolamine (n-C14:0) [cytosol] | several | - | - | -
2-Acyl-sn-glycero-3-phosphoethanolamine (n-C14:1) transporter via facilitated diffusion (periplasm) | 2-Acyl-sn-glycero-3-phosphoethanolamine (n-C14:1) [periplasm] → 2-Acyl-sn-glycero-3-phosphoethanolamine (n-C14:1) [cytosol] | several | - | - | -
2-Acyl-sn-glycero-3-phosphoethanolamine (n-C16:0) transporter via facilitated diffusion (periplasm) | 2-Acyl-sn-glycero-3-phosphoethanolamine (n-C16:0) [periplasm] → 2-Acyl-sn-glycero-3-phosphoethanolamine (n-C16:0) [cytosol] | several | - | - | -
2-Acyl-sn-glycero-3-phosphoethanolamine (n-C16:1) transporter via facilitated diffusion (periplasm) | 2-Acyl-sn-glycero-3-phosphoethanolamine (n-C16:1) [periplasm] → 2-Acyl-sn-glycero-3-phosphoethanolamine (n-C16:1) [cytosol] | several | - | - | -
2-Acyl-sn-glycero-3-phosphoethanolamine (n-C18:0) transporter via facilitated diffusion (periplasm) | 2-Acyl-sn-glycero-3-phosphoethanolamine (n-C18:0) [periplasm] → 2-Acyl-sn-glycero-3-phosphoethanolamine (n-C18:0) [cytosol] | several | - | - | -
2-Acyl-sn-glycero-3-phosphoethanolamine (n-C18:1) transporter via facilitated diffusion (periplasm) | 2-Acyl-sn-glycero-3-phosphoethanolamine (n-C18:1) [periplasm] → 2-Acyl-sn-glycero-3-phosphoethanolamine (n-C18:1) [cytosol] | several | - | - | -
2-Acyl-sn-glycero-3-phosphoglycerol (n-C12:0) transporter via facilitated diffusion (periplasm) | 2-Acyl-sn-glycero-3-phosphoglycerol (n-C12:0) [periplasm] → 2-Acyl-sn-glycero-3-phosphoglycerol (n-C12:0) [cytosol] | several | - | - | -
2-Acyl-sn-glycero-3-phosphoglycerol (n-C14:0) transporter via facilitated diffusion (periplasm) | 2-Acyl-sn-glycero-3-phosphoglycerol (n-C14:0) [periplasm] → 2-Acyl-sn-glycero-3-phosphoglycerol (n-C14:0) [cytosol] | several | - | - | -
2-Acyl-sn-glycero-3-phosphoglycerol (n-C14:1) transporter via facilitated diffusion (periplasm) | 2-Acyl-sn-glycero-3-phosphoglycerol (n-C14:1) [periplasm] → 2-Acyl-sn-glycero-3-phosphoglycerol (n-C14:1) [cytosol] | several | - | - | -
2-Acyl-sn-glycero-3-phosphoglycerol (n-C16:0) transporter via facilitated diffusion (periplasm) | 2-Acyl-sn-glycero-3-phosphoglycerol (n-C16:0) [periplasm] → 2-Acyl-sn-glycero-3-phosphoglycerol (n-C16:0) [cytosol] | several | - | - | -
2-Acyl-sn-glycero-3-phosphoglycerol (n-C16:1) transporter via facilitated diffusion (periplasm) | 2-Acyl-sn-glycero-3-phosphoglycerol (n-C16:1) [periplasm] → 2-Acyl-sn-glycero-3-phosphoglycerol (n-C16:1) [cytosol] | several | - | - | -
2-Acyl-sn-glycero-3-phosphoglycerol (n-C18:0) transporter via facilitated diffusion (periplasm) | 2-Acyl-sn-glycero-3-phosphoglycerol (n-C18:0) [periplasm] → 2-Acyl-sn-glycero-3-phosphoglycerol (n-C18:0) [cytosol] | several | - | - | -
2-Acyl-sn-glycero-3-phosphoglycerol (n-C18:1) transporter via facilitated diffusion (periplasm) | 2-Acyl-sn-glycero-3-phosphoglycerol (n-C18:1) [periplasm] → 2-Acyl-sn-glycero-3-phosphoglycerol (n-C18:1) [cytosol] | several | - | - | -
H+/Isovalerate symport (periplasm) | H+ [periplasm] + 3-Methylbutanoic acid [periplasm] → H+ [cytosol] + 3-Methylbutanoic acid [cytosol] | several | - | - | -
4 hydroxyphenylacetate transport in via proton symport periplasm | H+ [periplasm] + 4-Hydroxyphenylacetate [periplasm] → H+ [cytosol] + 4-Hydroxyphenylacetate [cytosol] | several | - | WP_066666809.1 | -
4-aminobutyrate transport in via proton symport (periplasm) | 4-Aminobutanoate [periplasm] + H+ [periplasm] → 4-Aminobutanoate [cytosol] + H+ [cytosol] | several | - | WP_066665819.1 | -
Acetoacetate transport via proton symport  (periplasm) | Acetoacetate [periplasm] + H+ [periplasm] ⇌ Acetoacetate [cytosol] + H+ [cytosol] | several | - | WP_078060328.1 | -
Adenine transport via proton symport (reversible) (periplasm) | Adenine [periplasm] + H+ [periplasm] ⇌ Adenine [cytosol] + H+ [cytosol] | several | - | WP_066666214.1 | -
D-alanyl-D-alanine (DalaDala) transport via ABC system (periplasm) | ATP [cytosol] + H2O [cytosol] + D-Alanyl-D-alanine [periplasm] → ADP [cytosol] + D-Alanyl-D-alanine [cytosol] + H+ [cytosol] + Phosphate [cytosol] | several | - | (WP_066666818.1 and WP_066668217.1 and WP_066668392.1 and WP_078060550.1) or (WP_066666818.1 and WP_066668217.1 and WP_066668307.1 and WP_066668392.1 and WP_078060550.1) | -
L-alanine transport in via proton symport (periplasm) | L-Alanine [periplasm] + H+ [periplasm] → L-Alanine [cytosol] + H+ [cytosol] | several | - | WP_066666409.1 | -
L-arginine transport via ABC system (periplasm) | ATP [cytosol] + H2O [cytosol] + L-Arginine [periplasm] → ADP [cytosol] + L-Arginine [cytosol] + H+ [cytosol] + Phosphate [cytosol] | several | 3.6.3.21 | WP_066667720.1 and WP_066671790.1 | -
Arsenite transporter via sodium antiport (periplasm) | Arsenite [cytosol] + Sodium [periplasm] → Sodium [cytosol] + Arsenite [periplasm] | several | - | WP_066669449.1 | -
Beta-alanine transport in via proton symport (periplasm) | Beta-Alanine [periplasm] + H+ [periplasm] → Beta-Alanine [cytosol] + H+ [cytosol] | several | - | WP_066666409.1 | -
Butanol transport via proton symport (periplasm) | H+ [periplasm] + Butanol [periplasm] ⇌ H+ [cytosol] + Butanol [cytosol] | several | - | - | -
Butyrate transport via proton symport, reversible (periplasm) | Butyrate (n-C4:0) [periplasm] + H+ [periplasm] ⇌ Butyrate (n-C4:0) [cytosol] + H+ [cytosol] | several | - | WP_078060328.1 | -
Benzoate transport in via proton symport (periplasm) | H+ [periplasm] + Benzoate [periplasm] → H+ [cytosol] + Benzoate [cytosol] | several | - | WP_066668099.1 | -
L-Cysteinylglycine (Cys-Gly) transport via ABC system (periplasm) | ATP [cytosol] + H2O [cytosol] + Cys-Gly [periplasm] → ADP [cytosol] + Cys-Gly [cytosol] + H+ [cytosol] + Phosphate [cytosol] | several | - | (WP_066666818.1 and WP_066668217.1 and WP_066668392.1 and WP_078060550.1) or (WP_066666818.1 and WP_066668217.1 and WP_066668307.1 and WP_066668392.1 and WP_078060550.1) | -
CO2 transporter via diffusion (periplasm) | CO2 [periplasm] ⇌ CO2 [cytosol] | several | - | none (spontaneous) | -
L-cysteine export via facilitated transport | L-Cysteine [cytosol] → L-Cysteine [periplasm] | several | - | WP_066666976.1 | -
D-alanine transport in via proton symport (periplasm) | D-Alanine [periplasm] + H+ [periplasm] → D-Alanine [cytosol] + H+ [cytosol] | several | - | WP_066666409.1 | -
D-lactate transport via proton symport (periplasm) | H+ [periplasm] + D-Lactate [periplasm] ⇌ H+ [cytosol] + D-Lactate [cytosol] | several | - | WP_078060567.1 | -
D-serine transport in via proton symport (periplasm) | H+ [periplasm] + D-Serine [periplasm] → H+ [cytosol] + D-Serine [cytosol] | several | - | WP_066666409.1 | -
Ethanol reversible transport via diffusion (periplasm) | Ethanol [periplasm] ⇌ Ethanol [cytosol] | several | - | none (spontaneous) | -
Iron (II) transport via ABC system (GTP) (periplasm) | GTP [cytosol] + H2O [cytosol] + Fe2+ [periplasm] → Fe2+ [cytosol] + GDP [cytosol] + H+ [cytosol] + Phosphate [cytosol] | several | - | WP_066666529.1 | -
Iron (III) transport via ABC system (GTP) (periplasm) | GTP [cytosol] + H2O [cytosol] + Fe3+ [periplasm] → Fe3+ [cytosol] + GDP [cytosol] + H+ [cytosol] + Phosphate [cytosol] | several | - | WP_066666529.1 | -
D-galacturonate transport via proton symport, reversible (periplasm) | D-Galacturonate [periplasm] + H+ [periplasm] ⇌ D-Galacturonate [cytosol] + H+ [cytosol] | several | - | WP_066669344.1 | -
D-glucuronate transport via proton symport, reversible (periplasm) | D-Glucuronate [periplasm] + H+ [periplasm] ⇌ D-Glucuronate [cytosol] + H+ [cytosol] | several | - | WP_066669344.1 | -
Glycolate transport via proton symport, reversible (periplasm) | Glycolate [periplasm] + H+ [periplasm] ⇌ Glycolate [cytosol] + H+ [cytosol] | several | - | WP_078060567.1 | -
Glycerol transport via channel (periplasm) | Glycerol [cytosol] ⇌ Glycerol [periplasm] | several | - | none (spontaneous) | -
Glycine transport in via proton symport (periplasm) | Glycine [periplasm] + H+ [periplasm] → Glycine [cytosol] + H+ [cytosol] | several | - | WP_066666409.1 | -
H2O transport via diffusion (periplasm) | H2O [periplasm] ⇌ H2O [cytosol] | several | - | none (spontaneous) | -
Hydrogen transport diffusion (periplasm) | H2 [periplasm] ⇌ H2 [cytosol] | several | - | none (spontaneous) | -
Hexanoate transport via proton symport, reversible (periplasm) | H+ [periplasm] + Hexanoate (n-C6:0) [periplasm] ⇌ H+ [cytosol] + Hexanoate (n-C6:0) [cytosol] | several | - | WP_078060328.1 | -
L-histidine transport via ABC system (periplasm) | ATP [cytosol] + H2O [cytosol] + L-Histidine [periplasm] → ADP [cytosol] + H+ [cytosol] + L-Histidine [cytosol] + Phosphate [cytosol] | several | 3.6.3.21 | WP_066667720.1 and WP_066671790.1 | -
L-histidine reversible transport via proton symport (periplasm) | H+ [periplasm] + L-Histidine [periplasm] ⇌ H+ [cytosol] + L-Histidine [cytosol] | several | - | WP_066668563.1 | -
H+/K+ gastric/non-gastric P-ATPase and ABC ATPase (periplasm) | ATP [cytosol] + H2O [cytosol] + Potassium [periplasm] → ADP [cytosol] + Potassium [cytosol] + Phosphate [cytosol] + H+ [periplasm] | several | 3.6.3.12 | WP_066666380.1 and WP_066666381.1 and WP_066667875.1 | -
3-(3-hydroxyphenyl)propionate transport via proton symport, reversible (periplasm) | 3-(3-hydroxy-phenyl)propionate [periplasm] + H+ [periplasm] ⇌ 3-(3-hydroxy-phenyl)propionate [cytosol] + H+ [cytosol] | several | - | WP_066666154.1 or WP_066668099.1 | -
Indole transport via proton symport, irreversible (periplasm) | H+ [cytosol] + Indole [cytosol] → H+ [periplasm] + Indole [periplasm] | several | - | WP_078060799.1 | -
L-lactate reversible transport via proton symport (periplasm) | H+ [periplasm] + L-Lactate [periplasm] ⇌ H+ [cytosol] + L-Lactate [cytosol] | several | - | WP_078060567.1 | -
L-lysine transport via ABC system (periplasm) | ATP [cytosol] + H2O [cytosol] + L-Lysine [periplasm] → ADP [cytosol] + H+ [cytosol] + L-Lysine [cytosol] + Phosphate [cytosol] | several | 3.6.3.21 | WP_066667720.1 and WP_066671790.1 | -
Methanol reversible transport via diffusion (periplasm) | Methanol [periplasm] ⇌ Methanol [cytosol] | several | - | none (spontaneous) | -
Nitrogen exchange, diffusion (periplasm) | Nitrogen [periplasm] ⇌ Nitrogen [cytosol] | several | - | - | -
Oxalate:Formate antiporter (periplasm) | Formate [cytosol] + Oxalate [periplasm] ⇌ Oxalate [cytosol] + Formate [periplasm] | several | - | WP_066666781.1 | -
Phosphatidate transport via ABC system (n-C12:0, periplasm) | ATP [cytosol] + H2O [cytosol] + 1,2-didodecanoyl-sn-glycerol 3-phosphate [cytosol] → ADP [cytosol] + H+ [cytosol] + Phosphate [cytosol] + 1,2-didodecanoyl-sn-glycerol 3-phosphate [periplasm] | several | - | WP_066666445.1 | -
Phosphatidate transport via ABC system (n-C14:0, periplasm) | ATP [cytosol] + H2O [cytosol] + 1,2-ditetradecanoyl-sn-glycerol 3-phosphate [cytosol] → ADP [cytosol] + H+ [cytosol] + Phosphate [cytosol] + 1,2-ditetradecanoyl-sn-glycerol 3-phosphate [periplasm] | several | - | WP_066666445.1 | -
Phosphatidate transport via ABC system (n-C14:1, periplasm) | ATP [cytosol] + H2O [cytosol] + 1,2-ditetradec-7-enoyl-sn-glycerol 3-phosphate [cytosol] → ADP [cytosol] + H+ [cytosol] + Phosphate [cytosol] + 1,2-ditetradec-7-enoyl-sn-glycerol 3-phosphate [periplasm] | several | - | WP_066666445.1 | -
Phosphatidate transport via ABC system (n-C16:0, periplasm) | ATP [cytosol] + H2O [cytosol] + 1,2-dihexadecanoyl-sn-glycerol 3-phosphate [cytosol] → ADP [cytosol] + H+ [cytosol] + Phosphate [cytosol] + 1,2-dihexadecanoyl-sn-glycerol 3-phosphate [periplasm] | several | - | WP_066666445.1 | -
Phosphatidate transport via ABC system (n-C16:1, periplasm) | ATP [cytosol] + H2O [cytosol] + 1,2-dihexadec-9-enoyl-sn-glycerol 3-phosphate [cytosol] → ADP [cytosol] + H+ [cytosol] + Phosphate [cytosol] + 1,2-dihexadec-9-enoyl-sn-glycerol 3-phosphate [periplasm] | several | - | WP_066666445.1 | -
Phosphatidate transport via ABC system (n-C18:0, periplasm) | ATP [cytosol] + H2O [cytosol] + 1,2-dioctadecanoyl-sn-glycerol 3-phosphate [cytosol] → ADP [cytosol] + H+ [cytosol] + Phosphate [cytosol] + 1,2-dioctadecanoyl-sn-glycerol 3-phosphate [periplasm] | several | - | WP_066666445.1 | -
Phosphatidate transport via ABC system (n-C18:1, periplasm) | ATP [cytosol] + H2O [cytosol] + 1,2-dioctadec-11-enoyl-sn-glycerol 3-phosphate [cytosol] → ADP [cytosol] + H+ [cytosol] + Phosphate [cytosol] + 1,2-dioctadec-11-enoyl-sn-glycerol 3-phosphate [periplasm] | several | - | WP_066666445.1 | -
Phosphatidylethanolamine transport via ABC system (n-C12:0, periplasm) | ATP [cytosol] + H2O [cytosol] + Phosphatidylethanolamine (didodecanoyl, n-C12:0) [cytosol] → ADP [cytosol] + H+ [cytosol] + Phosphate [cytosol] + Phosphatidylethanolamine (didodecanoyl, n-C12:0) [periplasm] | several | - | WP_066666445.1 | -
Phosphatidylethanolamine transport via ABC system (n-C14:0, periplasm) | ATP [cytosol] + H2O [cytosol] + Phosphatidylethanolamine (ditetradecanoyl, n-C14:0) [cytosol] → ADP [cytosol] + H+ [cytosol] + Phosphate [cytosol] + Phosphatidylethanolamine (ditetradecanoyl, n-C14:0) [periplasm] | several | - | WP_066666445.1 | -
Phosphatidylethanolamine transport via ABC system (n-C14:1, periplasm) | ATP [cytosol] + H2O [cytosol] + Phosphatidylethanolamine (ditetradec-7-enoyl, n-C14:1) [cytosol] → ADP [cytosol] + H+ [cytosol] + Phosphate [cytosol] + Phosphatidylethanolamine (ditetradec-7-enoyl, n-C14:1) [periplasm] | several | - | WP_066666445.1 | -
Phosphatidylethanolamine transport via ABC system (n-C16:0, periplasm) | ATP [cytosol] + H2O [cytosol] + Phosphatidylethanolamine (dihexadecanoyl, n-C16:0) [cytosol] → ADP [cytosol] + H+ [cytosol] + Phosphate [cytosol] + Phosphatidylethanolamine (dihexadecanoyl, n-C16:0) [periplasm] | several | - | WP_066666445.1 | -
Phosphatidylethanolamine transport via ABC system (n-C16:1, periplasm) | ATP [cytosol] + H2O [cytosol] + Phosphatidylethanolamine (dihexadec-9enoyl, n-C16:1) [cytosol] → ADP [cytosol] + H+ [cytosol] + Phosphate [cytosol] + Phosphatidylethanolamine (dihexadec-9enoyl, n-C16:1) [periplasm] | several | - | WP_066666445.1 | -
Phosphatidylethanolamine transport via ABC system (n-C18:0, periplasm) | ATP [cytosol] + H2O [cytosol] + Phosphatidylethanolamine (dioctadecanoyl, n-C18:0) [cytosol] → ADP [cytosol] + H+ [cytosol] + Phosphate [cytosol] + Phosphatidylethanolamine (dioctadecanoyl, n-C18:0) [periplasm] | several | - | WP_066666445.1 | -
Phosphatidylethanolamine transport via ABC system (n-C18:1, periplasm) | ATP [cytosol] + H2O [cytosol] + Phosphatidylethanolamine (dioctadec-11-enoyl, n-C18:1) [cytosol] → ADP [cytosol] + H+ [cytosol] + Phosphate [cytosol] + Phosphatidylethanolamine (dioctadec-11-enoyl, n-C18:1) [periplasm] | several | - | WP_066666445.1 | -
Phosphatidylglycerol transport via ABC system (n-C14:1, periplasm) | ATP [cytosol] + H2O [cytosol] + Phosphatidylglycerol (ditetradec-7-enoyl, n-C14:1) [cytosol] → ADP [cytosol] + H+ [cytosol] + Phosphate [cytosol] + Phosphatidylglycerol (ditetradec-7-enoyl, n-C14:1) [periplasm] | several | - | WP_066666445.1 | -
Phosphatidylglycerophosphate transport via ABC system (n-C12:0, periplasm) | ATP [cytosol] + H2O [cytosol] + Phosphatidylglycerophosphate (didodecanoyl, n-C12:0) [cytosol] → ADP [cytosol] + H+ [cytosol] + Phosphate [cytosol] + Phosphatidylglycerophosphate (didodecanoyl, n-C12:0) [periplasm] | several | - | WP_066666445.1 | -
Phosphatidylglycerophosphate transport via ABC system (n-C14:0, periplasm) | ATP [cytosol] + H2O [cytosol] + Phosphatidylglycerophosphate (ditetradecanoyl, n-C14:0) [cytosol] → ADP [cytosol] + H+ [cytosol] + Phosphate [cytosol] + Phosphatidylglycerophosphate (ditetradecanoyl, n-C14:0) [periplasm] | several | - | WP_066666445.1 | -
Phosphatidylglycerophosphate transport via ABC system (n-C16:0, periplasm) | ATP [cytosol] + H2O [cytosol] + Phosphatidylglycerophosphate (dihexadecanoyl, n-C16:0) [cytosol] → ADP [cytosol] + H+ [cytosol] + Phosphate [cytosol] + Phosphatidylglycerophosphate (dihexadecanoyl, n-C16:0) [periplasm] | several | - | WP_066666445.1 | -
Phosphatidylglycerophosphate transport via ABC system (n-C16:1, periplasm) | ATP [cytosol] + H2O [cytosol] + Phosphatidylglycerophosphate (dihexadec-9-enoyl, n-C16:1) [cytosol] → ADP [cytosol] + H+ [cytosol] + Phosphate [cytosol] + Phosphatidylglycerophosphate (dihexadec-9-enoyl, n-C16:1) [periplasm] | several | - | WP_066666445.1 | -
Phosphatidylglycerophosphate transport via ABC system (n-C18:0, periplasm) | ATP [cytosol] + H2O [cytosol] + Phosphatidylglycerophosphate (dioctadecanoyl, n-C18:0) [cytosol] → ADP [cytosol] + H+ [cytosol] + Phosphate [cytosol] + Phosphatidylglycerophosphate (dioctadecanoyl, n-C18:0) [periplasm] | several | - | WP_066666445.1 | -
Phosphatidylglycerophosphate transport via ABC system (n-C18:1, periplasm) | ATP [cytosol] + H2O [cytosol] + Phosphatidylglycerophosphate (dioctadec-11-enoyl, n-C18:1) [cytosol] → ADP [cytosol] + H+ [cytosol] + Phosphate [cytosol] + Phosphatidylglycerophosphate (dioctadec-11-enoyl, n-C18:1) [periplasm] | several | - | WP_066666445.1 | -
L-phenylalanine reversible transport via proton symport (periplasm) | H+ [periplasm] + L-Phenylalanine [periplasm] ⇌ H+ [cytosol] + L-Phenylalanine [cytosol] | several | - | WP_066668563.1 | -
Inorganic diphosphatase (one proton translocation) (periplasm) | H2O [cytosol] + Diphosphate [cytosol] → 2 Phosphate [cytosol] + H+ [periplasm] | several | 3.6.1.1 | WP_066670383.1 | -
H+/Propionate symporter (periplasm) | H+ [periplasm] + Propionate (n-C3:0) [periplasm] → H+ [cytosol] + Propionate (n-C3:0) [cytosol] | several | - | - | -
L-proline reversible transport via proton symport (periplasm) | H+ [periplasm] + L-Proline [periplasm] ⇌ H+ [cytosol] + L-Proline [cytosol] | several | - | WP_066665819.1 | -
Putrescine transport via ABC system (periplasm) | ATP [cytosol] + H2O [cytosol] + Putrescine [periplasm] → ADP [cytosol] + H+ [cytosol] + Phosphate [cytosol] + Putrescine [cytosol] | several | 3.6.3.31 | WP_066668358.1 | -
Putrescine transport in via proton symport | H+ [periplasm] + Putrescine [periplasm] → H+ [cytosol] + Putrescine [cytosol] | several | - | WP_066666378.1 | -
L-tryptophan reversible transport via proton symport (periplasm) | H+ [periplasm] + L-Tryptophan [periplasm] ⇌ H+ [cytosol] + L-Tryptophan [cytosol] | several | - | WP_066668563.1 | -
L-tyrosine reversible transport via proton symport (periplasm) | H+ [periplasm] + L-Tyrosine [periplasm] ⇌ H+ [cytosol] + L-Tyrosine [cytosol] | several | - | WP_066668563.1 | -
UHBZ1t LPAREN pp RPAREN | H+ [periplasm] + 4-Hydroxybenzoate [periplasm] ⇌ 4-Hydroxybenzoate [cytosol] + H+ [cytosol] | several | - | - | -
Xanthine transport in via proton symport (periplasm) | H+ [periplasm] + Xanthine [periplasm] → H+ [cytosol] + Xanthine [cytosol] | several | - | WP_078060360.1 | -
Arsenate reversible transport via symport (periplasm) | H+ [periplasm] + Arsenate [periplasm] ⇌ Arsenate [cytosol] + H+ [cytosol] | several | - | - | -
Arsenate transporter via sodium antiport (periplasm) | Arsenate [cytosol] + Sodium [periplasm] → Sodium [cytosol] + Arsenate [periplasm] | several | - | WP_066669449.1 | -

Subsystem: Transport, Inner Membrane